Pathway: Thiamine metabolism - Thioalkalivibrio paradoxus
KEGG pathway tti00730
Organism: Thioalkalivibrio paradoxus (Prokaryotes > Bacteria > other Gammaproteobacteria > Thioalkalivibrio)
Projected from a reference pathway through KEGG orthologs, so not all of it need apply to this organism.
Class: Metabolism > Metabolism of cofactors and vitamins

Thiamine biosynthesis, prokaryotes, AIR (+ DXP/tyrosine) => TMP/TPP (module M00127, partly present)
Step 1: Sulfur-carrier protein => Adenylyl-[sulfur-carrier protein]. Reaction R07459. No gene is listed for this step.
Step 2: Adenylyl-[sulfur-carrier protein] => Thiocarboxy-[sulfur-carrier protein]. Reaction R07461. No gene is listed for this step.
Step 3: New starting compound: L-Tyrosine => Iminoglycine. Reaction R10246. No gene is listed for this step.
Step 4: 1-Deoxy-D-xylulose 5-phosphate + Iminoglycine + Thiocarboxy-[sulfur-carrier protein] => 2-[(2R,5Z)-2-Carboxy-4-methylthiazol-5(2H)-ylidene]ethyl phosphate. 1-Deoxy-D-xylulose 5-phosphate + Iminoglycine + Thiocarboxy-[sulfur-carrier protein] <=> 2-[(2R,5Z)-2-Carboxy-4-methylthiazol-5(2H)-ylidene]ethyl phosphate + Sulfur-carrier protein + 2 H2O (R10247, EC 2.8.1.10). Catalysed by thiazole synthase: THITH_01185.
Step 5: 2-[(2R,5Z)-2-Carboxy-4-methylthiazol-5(2H)-ylidene]ethyl phosphate => 2-(2-Carboxy-4-methylthiazol-5-yl)ethyl phosphate. Reaction R09977. No gene is listed for this step.
Step 6: New starting compound: Aminoimidazole ribotide => 4-Amino-2-methyl-5-(phosphooxymethyl)pyrimidine. Aminoimidazole ribotide + S-Adenosyl-L-methionine <=> 4-Amino-2-methyl-5-(phosphooxymethyl)pyrimidine + 5'-Deoxyadenosine + L-Methionine + Formate + CO (R03472, EC 4.1.99.17). Catalysed by phosphomethylpyrimidine synthase: THITH_17290.
Step 7: 4-Amino-2-methyl-5-(phosphooxymethyl)pyrimidine => 4-Amino-5-hydroxymethyl-2-methylpyrimidine diphosphate. ATP + 4-Amino-2-methyl-5-(phosphooxymethyl)pyrimidine <=> ADP + 4-Amino-5-hydroxymethyl-2-methylpyrimidine diphosphate (R04509, EC 2.7.4.7). Catalysed by hydroxymethylpyrimidine/phosphomethylpyrimidine kinase: THITH_02520.
Step 8: 4-Amino-5-hydroxymethyl-2-methylpyrimidine diphosphate + 2-(2-Carboxy-4-methylthiazol-5-yl)ethyl phosphate => Thiamin monophosphate. 4-Amino-5-hydroxymethyl-2-methylpyrimidine diphosphate + 2-(2-Carboxy-4-methylthiazol-5-yl)ethyl phosphate <=> Thiamin monophosphate + Diphosphate + CO2 (R10712, EC 2.5.1.3). Catalysed by thiamine-phosphate pyrophosphorylase: THITH_02515.
Step 9: Thiamin monophosphate => Thiamin diphosphate. ATP + Thiamin monophosphate <=> ADP + Thiamin diphosphate (R00617, EC 2.7.4.16). Catalysed by thiamine-monophosphate kinase: THITH_11620.

Thiamine salvage pathway, HMP/HET => TMP (module M00899, partly present)
Step 1: 5-(2-Hydroxyethyl)-4-methylthiazole => 4-Methyl-5-(2-phosphooxyethyl)thiazole. Reaction R04448. No gene is listed for this step.
Step 2: New starting compound: 4-Amino-5-hydroxymethyl-2-methylpyrimidine => 4-Amino-2-methyl-5-(phosphooxymethyl)pyrimidine. ATP + 4-Amino-5-hydroxymethyl-2-methylpyrimidine <=> ADP + 4-Amino-2-methyl-5-(phosphooxymethyl)pyrimidine (R03471, EC 2.7.1.49). Catalysed by hydroxymethylpyrimidine/phosphomethylpyrimidine kinase: THITH_02520.
Step 3: 4-Amino-2-methyl-5-(phosphooxymethyl)pyrimidine => 4-Amino-5-hydroxymethyl-2-methylpyrimidine diphosphate. Reaction R04509 (THITH_02520), as in step 7 of module M00127.
Step 4: 4-Amino-5-hydroxymethyl-2-methylpyrimidine diphosphate + 4-Methyl-5-(2-phosphooxyethyl)thiazole => Thiamin monophosphate. 4-Amino-5-hydroxymethyl-2-methylpyrimidine diphosphate + 4-Methyl-5-(2-phosphooxyethyl)thiazole <=> Diphosphate + Thiamin monophosphate (R03223, EC 2.5.1.3). Catalysed by thiamine-phosphate pyrophosphorylase: THITH_02515.

Further reactions
* Thiamin monophosphate => Thiamine. Thiamin monophosphate + H2O <=> Thiamine + Orthophosphate (R02135, EC 3.1.3.100). Catalysed by ribosome biogenesis GTPase / thiamine phosphate phosphatase: THITH_12205.
* Thiamin diphosphate => Thiamin monophosphate. Thiamin diphosphate + H2O <=> Thiamin monophosphate + Orthophosphate (R00615, EC 3.6.1.-). Catalysed by ribosome biogenesis GTPase / thiamine phosphate phosphatase: THITH_12205.
* Thiamin diphosphate => Thiamin triphosphate. Thiamin diphosphate + ADP <=> Thiamin triphosphate + AMP (R11319, EC 2.7.4.3). Catalysed by adenylate kinase: THITH_01350.
* D-Glyceraldehyde 3-phosphate + Pyruvate => 1-Deoxy-D-xylulose 5-phosphate. Pyruvate + D-Glyceraldehyde 3-phosphate <=> 1-Deoxy-D-xylulose 5-phosphate + CO2 (R05636, EC 2.2.1.7). Catalysed by 1-deoxy-D-xylulose-5-phosphate synthase: THITH_02620.
* [Enzyme]-cysteine + L-Cysteine => [Enzyme]-S-sulfanylcysteine. [Enzyme]-cysteine + L-Cysteine <=> [Enzyme]-S-sulfanylcysteine + L-Alanine (R07460, EC 2.8.1.7). Catalysed by cysteine desulfurase: THITH_16475.
